Secondary metabolism

Organism: Nymphaea colorata
Source: Plant Reactome R-NCO-2744344; GO: secondary metabolite biosynthetic process (GO:0044550)

Inferred computationally, by protein orthology, from the curated rice pathway; names of forms and residue numbers follow that pathway's proteins.

Part of: Metabolism and regulation
Child pathways:
- 13-LOX and 13-HPL pathway
- Anthocyanin biosynthesis (delphinidin 3-O-glucoside)
- Anthocyanin biosynthesis (pelargonidin 3-O-glucoside, cyanidin 3-O-glucoside)
- Carotenoid biosynthesis
- Divinyl ether biosynthesis II (13-LOX)
- Ent-kaurene biosynthesis
- Flavonoid biosynthesis
- Galactosylcyclitol biosynthesis
- Geranylgeranyldiphosphate biosynthesis II (plastidic)
- Hydroxycinnamic acid serotonin amides biosynthesis
- Kievitone biosynthesis
- Lactucaxanthin biosynthesis
- Leucodelphinidin biosynthesis
- Leucopelargonidin and leucocyanidin biosynthesis
- Linear furanocoumarin biosynthesis
- Lycopene catabolism
- Maackiain biosynthesis
- Medicarpin biosynthesis
- Mevalonate pathway
- Momilactone biosynthesis
- Monoterpene biosynthesis
- Myo-inositol biosynthesis
- Oleoresin monoterpene volatiles biosynthesis
- Oleoresin sesquiterpene volatiles biosynthesis
- Oryzalexin A-F biosynthesis
- Oryzalexin S biosynthesis
- Oryzalide A biosynthesis
- Phaseic acid biosynthesis
- Phenylpropanoid biosynthesis, initial reactions
- Phenylpropanoid biosynthesis
- Phytic acid biosynthesis
- Phytocassane biosynthesis
- Phytyl-PP biosynthesis
- Pinobanksin biosynthesis
- Polyisoprenoid biosynthesis
- Salicylate biosynthesis
- Secologanin and strictosidine biosynthesis
- Sterol biosynthesis
- Suberin biosynthesis
- Tricin biosynthesis
- UDP-N-acetylgalactosamine biosynthesis
- Wighteone and luteone biosynthesis

Genes (sub-pathways included) (107): NC10G0046420, NC10G0145170, NC10G0164880, NC10G0165660, NC11G0015250, NC11G0117090, NC11G0117830, NC11G0119930, NC11G0123110, NC11G0123120, NC11G0209920, NC12G0185100, NC12G0187810, NC12G0245420, NC12G0249400, NC12G0250710, NC12G0250720, NC13G0025420, NC14G0281110, NC14G0281120, NC1G0089980, NC1G0101570, NC1G0103330, NC1G0103910, NC1G0111330, NC1G0136130, NC1G0136300, NC1G0178580, NC1G0182570, NC1G0192950, NC1G0193000, NC1G0193010, NC1G0260120, NC2G0008130, NC2G0009660, NC2G0034830, NC2G0036210, NC2G0036480, NC2G0037860, NC2G0042070, NC2G0042090, NC2G0055970, NC2G0284500, NC2G0284870, NC2G0285300, NC2G0286290, NC2G0287270, NC2G0288070, NC3G0208160, NC3G0224960, NC3G0225220, NC3G0225780, NC3G0225810, NC3G0226610, NC4G0018720, NC4G0019300, NC4G0019310, NC4G0020890, NC4G0022270, NC4G0022380, NC4G0023240, NC4G0024080, NC4G0030130, NC4G0030150, NC4G0030240, NC4G0030270, NC4G0030290, NC4G0052720, NC4G0137520, NC4G0150600, NC4G0152110, NC4G0152790, NC4G0237070, NC4G0240370, NC5G0183540, NC5G0262590, NC6G0013210, NC6G0039530, NC6G0098410, NC6G0098440, NC6G0115390, NC6G0155080, NC6G0252700, NC6G0255760, NC6G0256130, NC6G0256760, NC6G0256830, NC7G0277610, NC7G0277700, NC7G0277710, NC7G0277740, NC8G0125500, NC8G0212550, NC8G0212840, NC8G0214810, NC8G0216370, NC8G0216710, NC8G0218080, NC9G0146880, NC9G0168800, NC9G0171070, NC9G0172900, NC9G0272860, NC9G0274040, NC9G0274510, NC9G0274850, NC9G0274870